Hydrogen sulfide biosynthesis in Sulfuricurvum kujiense DSM 16994

Class: Sulfur metabolism. Proteins placed by automatic annotation (unreviewed entries).

Sub-pathway: sulfite from sulfate
Step 1 of 3: sulfate adenylyltransferase (EC 2.7.7.4). Genes: cysD (Sulku_1057, E4U350), cysN (Sulku_1058, E4U351)
  sulfate + ATP + H(+) = adenosine 5'-phosphosulfate + diphosphate [RHEA:18133]
